Methylglyoxal degradation in Aegithalos caudatus

Class: Secondary metabolite metabolism. Proteins placed by automatic annotation (unreviewed entries).

Sub-pathway: (R)-lactate from methylglyoxal
Step 1 of 2: lactoylglutathione lyase (EC 4.4.1.5). Genes: Glo1 (AEGCAU_R11200, A0A850XPW4)
  (R)-S-lactoylglutathione = methylglyoxal + glutathione [RHEA:19069]
